Propanoate metabolism in unclassified Bacteroides (metagenomic species pangenome msp_0875)
Subsystem of Gut microbiome atlas model msp_0875, a genome-scale metabolic model of unclassified Bacteroides (metagenomic species pangenome msp_0875). It holds 10 reactions.
The model file names no subsystems; reactions are grouped by the subsystem or pathway that their identifiers have in BiGG, VMH, KEGG or MetaCyc, so a group may be only a fragment of its pathway.

1. Propinol adenylate:CoA ligase (AMP-forming) (rxn00675), EC 6.2.1.1, 6.2.1.17
   CoA + Propionyladenylate → AMP + Propionyl-CoA  (cytosol)

2. acetyl-CoA:phosphate acetyltransferase (rxn00670), EC 2.3.1.8
   Phosphate + H+ + Propionyl-CoA ⇌ CoA + Propionyl phosphate  (cytosol)

3. ATP:acetate phosphotransferase (rxn00985), EC 2.7.2.1, 2.7.2.15
   ADP + Propionyl phosphate → ATP + H+ + Propionate  (cytosol)

4. Propanoyl-CoA:(acceptor) 2,3-oxidoreductase (rxn06691), EC 1.3.99.3
   Propionyl-CoA + Electron-transferring flavoprotein ⇌ Acrylyl-CoA + Reduced electron-transferring flavoprotein  (cytosol)

5. Glycerone-phosphate phospho-lyase (rxn00748), EC 4.2.3.3
   Glycerone-phosphate → Phosphate + H+ + 2-Oxopropanal  (cytosol)

6. aldose reductase (methylglyoxal) (rxn01832), EC 1.1.1.-
   NADPH + H+ + 2-Oxopropanal → NADP + Acetol  (cytosol)

7. Propanoate:CoA ligase (AMP-forming) (rxn00986), EC 6.2.1.1, 6.2.1.17
   PPi + Propionyladenylate → ATP + H+ + Propionate  (cytosol)

8. Acetoacetyl-CoA:acetate CoA-transferase (rxn00990), EC 2.8.3.8
   Acetate + Acetoacetyl-CoA ⇌ Acetyl-CoA + Acetoacetate  (cytosol)

9. Propane-1,2-diol:NAD+ oxidoreductase (rxn01615), EC 1.1.1.77
   NADH + H+ + L-Lactaldehyde → NAD + 1,2-Propanediol  (cytosol)

10. Acetyl-CoA:formate C-acetyltransferase (rxn04794), EC 2.3.1.54
   CoA + 2-Oxobutyrate → Formate + Propionyl-CoA  (cytosol)